# Alanine, aspartate and glutamate metabolism - Synechocystis sp. PCC 6803
KEGG pathway syz00250
Organism: Synechocystis sp. PCC 6803 (Prokaryotes > Bacteria > Cyanobacteriota > Synechocystis)
Genes are placed on KEGG's reference pathway by orthology. The organism may not use every step.
Class: Metabolism > Amino acid metabolism

GABA (gamma-Aminobutyrate) shunt (module M00027, partly present):
(1) L-Glutamate => 4-Aminobutanoate. L-Glutamate <=> 4-Aminobutanoate + CO2 (R00261, EC 4.1.1.15). Catalysed by glutamate decarboxylase: gad (MYO_14940).
(2) 4-Aminobutanoate <=> Succinate semialdehyde. Reaction R01648 or R10178. No gene is listed for this step.
(3) Succinate semialdehyde => Succinate. Succinate semialdehyde + NAD+ + H2O <=> Succinate + NADH + H+ (R00713, EC 1.2.1.16). Catalysed by succinate-semialdehyde dehydrogenase / glutarate-semialdehyde dehydrogenase: gabD (MYO_121460). Alternatively: Succinate semialdehyde + NADP+ + H2O <=> Succinate + NADPH + H+ (R00714, EC 1.2.1.16, 1.2.1.79). Catalysed by succinate-semialdehyde dehydrogenase / glutarate-semialdehyde dehydrogenase: gabD.

Further reactions:
L-Glutamate <=> Ammonia + 2-Oxoglutarate. L-Glutamate + NADP+ + H2O <=> 2-Oxoglutarate + Ammonia + NADPH + H+ (R00248, EC 1.4.1.13, 1.4.1.4). Catalysed by glutamate dehydrogenase (NADP+): gdhA (MYO_128190); glutamate synthase (NADPH) small chain: gltD (MYO_12010).
L-Glutamine + 2-Oxoglutarate => L-Glutamate. 2 L-Glutamate + NADP+ <=> L-Glutamine + 2-Oxoglutarate + NADPH + H+ (R00114, EC 1.4.1.13). Catalysed by glutamate synthase (NADPH) small chain: gltD.
L-Glutamate => L-Glutamine. ATP + L-Glutamate + Ammonia <=> ADP + Orthophosphate + L-Glutamine (R00253, EC 6.3.1.2). Catalysed by glutamine synthetase: glnN (MYO_119570), glnA (MYO_14850).
L-Glutamine => Ammonia + L-Glutamate. L-Glutamine + H2O <=> L-Glutamate + Ammonia (R00256, EC 3.5.1.2, 6.3.5.5). Catalysed by glutaminase: MYO_114030; carbamoyl-phosphate synthase large subunit: carB (MYO_124650), MYO_13380; carbamoyl-phosphate synthase small subunit: carA (MYO_130250); phosphoribosylformylglycinamidine synthase subunit PurQ / glutaminase: purL (MYO_126620).
L-Glutamine => Carbamoyl phosphate. 2 ATP + L-Glutamine + HCO3- + H2O <=> 2 ADP + Orthophosphate + L-Glutamate + Carbamoyl phosphate (R00575, EC 6.3.5.5). Catalysed by carbamoyl-phosphate synthase large subunit: carB, MYO_13380; carbamoyl-phosphate synthase small subunit: carA.
L-Glutamine => D-Glucosamine 6-phosphate. L-Glutamine + D-Fructose 6-phosphate <=> L-Glutamate + D-Glucosamine 6-phosphate (R00768, EC 2.6.1.16). Catalysed by glutamine---fructose-6-phosphate transaminase (isomerizing): glmS (MYO_11500).
L-Glutamine => 5-Phosphoribosylamine. 5-Phosphoribosylamine + Diphosphate + L-Glutamate <=> L-Glutamine + 5-Phospho-alpha-D-ribose 1-diphosphate + H2O (R01072, EC 2.4.2.14). Catalysed by amidophosphoribosyltransferase: purF (MYO_121880).
(S)-1-Pyrroline-5-carboxylate <=> L-Glutamate. (S)-1-Pyrroline-5-carboxylate + NAD+ + 2 H2O <=> L-Glutamate + NADH + H+ (R00707, EC 1.2.1.88). Catalysed by RHH-type transcriptional regulator, proline utilization regulon repressor / proline dehydrogenase / delta 1-pyrroline-5-carboxylate dehydrogenase: putA (MYO_118120).
(S)-1-Pyrroline-5-carboxylate <=> L-Glutamate. (S)-1-Pyrroline-5-carboxylate + NADP+ + 2 H2O <=> L-Glutamate + NADPH + H+ (R00708, EC 1.2.1.88). Catalysed by RHH-type transcriptional regulator, proline utilization regulon repressor / proline dehydrogenase / delta 1-pyrroline-5-carboxylate dehydrogenase: putA.
Pyruvate => L-Alanine. L-Alanine + NAD+ + H2O <=> Pyruvate + Ammonia + NADH + H+ (R00396, EC 1.4.1.1). Catalysed by alanine dehydrogenase: MYO_12140.
L-Aspartate <=> Oxaloacetate. L-Aspartate + 2-Oxoglutarate <=> Oxaloacetate + L-Glutamate (R00355, EC 2.6.1.1). Catalysed by aspartate aminotransferase: aspC (MYO_123210).
L-Aspartate => Oxaloacetate. L-Aspartate + H2O + Oxygen <=> Oxaloacetate + Ammonia + Hydrogen peroxide (R00357, EC 1.4.3.16). Catalysed by L-aspartate oxidase: nadB (MYO_129940).
L-Asparagine => L-Aspartate. L-Asparagine + H2O <=> L-Aspartate + Ammonia (R00485, EC 3.5.1.1). Catalysed by L-asparaginase: MYO_126870; L-asparaginase / beta-aspartyl-peptidase: MYO_119270.
N-Acetyl-L-aspartate => L-Aspartate. N-Acetyl-L-aspartate + H2O <=> Acetate + L-Aspartate (R00488, EC 3.5.1.15). Catalysed by aspartoacylase: aspA (MYO_16690).
L-Aspartate => N6-(1,2-Dicarboxyethyl)-AMP. GTP + IMP + L-Aspartate <=> GDP + Orthophosphate + N6-(1,2-Dicarboxyethyl)-AMP (R01135, EC 6.3.4.4). Catalysed by adenylosuccinate synthase: purA (MYO_17490).
N6-(1,2-Dicarboxyethyl)-AMP => Fumarate. N6-(1,2-Dicarboxyethyl)-AMP <=> Fumarate + AMP (R01083, EC 4.3.2.2). Catalysed by adenylosuccinate lyase: purB (MYO_119280).
L-Aspartate => N-Carbamoyl-L-aspartate. Carbamoyl phosphate + L-Aspartate <=> Orthophosphate + N-Carbamoyl-L-aspartate (R01397, EC 2.1.3.2). Catalysed by aspartate carbamoyltransferase catalytic subunit: pyrB (MYO_116940).
L-Aspartate => N-(L-Arginino)succinate. ATP + L-Citrulline + L-Aspartate <=> AMP + Diphosphate + N-(L-Arginino)succinate (R01954, EC 6.3.4.5). Catalysed by argininosuccinate synthase: argG (MYO_131710).
N-(L-Arginino)succinate => Fumarate. N-(L-Arginino)succinate <=> Fumarate + L-Arginine (R01086, EC 4.3.2.1). Catalysed by argininosuccinate lyase: argH (MYO_17150).

Compounds on the reference map, across all species:
Ammonia; Pyruvate; L-Glutamate; 2-Oxoglutarate; Oxaloacetate; L-Alanine; Succinate; L-Aspartate; L-Glutamine; Fumarate; L-Asparagine; Citrate; Carbamoyl phosphate; Succinate semialdehyde; 4-Aminobutanoate; D-Glucosamine 6-phosphate; D-Aspartate; N-Carbamoyl-L-aspartate; 2-Oxoglutaramate; N-Acetyl-L-aspartate; 2-Oxosuccinamate; 5-Phosphoribosylamine; N-(L-Arginino)succinate; N6-(1,2-Dicarboxyethyl)-AMP; (S)-1-Pyrroline-5-carboxylate; N-Acetylaspartylglutamate; beta-Citryl-L-glutamate; N-Acetylaspartylglutamylglutamate

Related pathways:
Glycolysis / Gluconeogenesis; Citrate cycle (TCA cycle); Arginine biosynthesis; Purine metabolism; Pyrimidine metabolism; Glycine, serine and threonine metabolism; Monobactam biosynthesis; Lysine biosynthesis; Arginine and proline metabolism; Histidine metabolism; beta-Alanine metabolism; Cyanoamino acid metabolism; D-Amino acid metabolism; Glutathione metabolism; Amino sugar and nucleotide sugar metabolism; Pyruvate metabolism; Glyoxylate and dicarboxylate metabolism; Butanoate metabolism; C5-Branched dibasic acid metabolism; Nicotinate and nicotinamide metabolism; Pantothenate and CoA biosynthesis; Porphyrin metabolism; Nitrogen metabolism
